Pathway: Selenocompound metabolism - Dendrobium catenatum
KEGG pathway dct00450
Organism: Dendrobium catenatum (Eukaryotes > Plants > Monocots > Orchid family)
Genes are placed on KEGG's reference pathway by orthology. The organism may not use every step.
Class: Metabolism > Metabolism of other amino acids

Reactions
  L-Selenocysteine => L-Alanine + Hydrogen selenide. L-Selenocysteine + Reduced acceptor <=> Hydrogen selenide + L-Alanine + Acceptor (R03599, EC 4.4.1.16). Catalysed by cysteine desulfurase / selenocysteine lyase: 110114621.
  Selenate => Adenylyl selenate. ATP + Selenate <=> Diphosphate + Adenylyl selenate (R04929, EC 2.7.7.4). Catalysed by 3'-phosphoadenosine 5'-phosphosulfate synthase: 110096471, 110102620, 110097292.
  L-Selenocysteine => L-Selenocystathionine. O-Phosphorylhomoserine + L-Selenocysteine <=> L-Selenocystathionine + Orthophosphate (R04944, EC 2.5.1.48). Catalysed by cystathionine gamma-synthase: 110094736.
  L-Selenocystathionine => Selenohomocysteine. L-Selenocystathionine + H2O <=> Selenohomocysteine + Ammonia + Pyruvate (R04941, EC 4.4.1.13). Catalysed by cysteine-S-conjugate beta-lyase: 110113326.
  Selenohomocysteine => L-Selenomethionine. Selenohomocysteine + 5-Methyltetrahydropteroyltri-L-glutamate <=> L-Selenomethionine + Tetrahydropteroyltri-L-glutamate (R09365, EC 2.1.1.14). Catalysed by 5-methyltetrahydropteroyltriglutamate--homocysteine methyltransferase: 110093667, 110102837.
  L-Selenomethionine => Methaneselenol. L-Selenomethionine + H2O <=> Methaneselenol + Ammonia + 2-Oxobutanoate (R04770, EC 4.4.1.11). Catalysed by methionine-gamma-lyase: 110106092, 110099115.
  L-Selenomethionine => Selenomethionyl-tRNA(Met). ATP + L-Selenomethionine + tRNA(Met) <=> AMP + Diphosphate + Selenomethionyl-tRNA(Met) (R04773, EC 6.1.1.10). Catalysed by methionyl-tRNA synthetase: 110095940, 110115590.
  L-Selenocysteine => L-Selenocystathionine. O-Succinyl-L-homoserine + L-Selenocysteine <=> L-Selenocystathionine + Succinate (R04946, EC 2.5.1.48). Catalysed by cystathionine gamma-synthase: 110094736.
  Selenite => Hydrogen selenide. Hydrogen selenide + 3 NADP+ + 3 H2O <=> Selenite + 3 NADPH + 5 H+ (R03596, EC 1.8.1.9). Catalysed by thioredoxin reductase (NADPH): 110109965, 110114593, 110094366.
  Methylselenic acid => Methaneselenol. 2 NADPH + 2 H+ + Methylselenic acid <=> 2 NADP+ + 2 H2O + Methaneselenol (R09372, EC 1.8.1.9). Catalysed by thioredoxin reductase (NADPH): 110109965, 110114593, 110094366.
